A KEGG organism pathway
Organism: Alicyclobacillus curvatus (Prokaryotes > Bacteria > Bacilli > Alicyclobacillus)
The steps and any description are KEGG's general ones. This genome's genes are matched to them by orthology.

Reaction sequence 1
1) Chorismate => Anthranilate. Chorismate + Ammonia <=> Anthranilate + Pyruvate + H2O (R00985, EC 4.1.3.27). Catalysed by anthranilate synthase component I: JZ785_09085; anthranilate synthase component II: JZ785_09090. Alternatively: Chorismate + L-Glutamine <=> Anthranilate + Pyruvate + L-Glutamate (R00986, EC 4.1.3.27). Catalysed by anthranilate synthase component I: JZ785_09085; anthranilate synthase component II: JZ785_09090.
2) Anthranilate <=> N-(5-Phospho-D-ribosyl)anthranilate. N-(5-Phospho-D-ribosyl)anthranilate + Diphosphate <=> Anthranilate + 5-Phospho-alpha-D-ribose 1-diphosphate (R01073, EC 2.4.2.18). Catalysed by anthranilate phosphoribosyltransferase: trpD (JZ785_06250).
3) N-(5-Phospho-D-ribosyl)anthranilate <=> 1-(2-Carboxyphenylamino)-1-deoxy-D-ribulose 5-phosphate (R03509, EC 5.3.1.24). Catalysed by phosphoribosylanthranilate isomerase: JZ785_06260.
4) 1-(2-Carboxyphenylamino)-1-deoxy-D-ribulose 5-phosphate <=> Indoleglycerol phosphate. 1-(2-Carboxyphenylamino)-1-deoxy-D-ribulose 5-phosphate <=> Indoleglycerol phosphate + CO2 + H2O (R03508, EC 4.1.1.48). Catalysed by indole-3-glycerol phosphate synthase: trpC (JZ785_06255).
5) Indoleglycerol phosphate <=> L-Tryptophan. L-Serine + Indoleglycerol phosphate <=> L-Tryptophan + D-Glyceraldehyde 3-phosphate + H2O (R02722, EC 4.2.1.20). Catalysed by tryptophan synthase alpha chain: JZ785_06270; tryptophan synthase beta chain: trpB (JZ785_06265).

Reaction sequence 2 (genes listed for only part of it)
1) Phosphoenolpyruvate + D-Erythrose 4-phosphate => 2-Dehydro-3-deoxy-D-arabino-heptonate 7-phosphate. Phosphoenolpyruvate + D-Erythrose 4-phosphate + H2O <=> 2-Dehydro-3-deoxy-D-arabino-heptonate 7-phosphate + Orthophosphate (R01826, EC 2.5.1.54). Catalysed by 3-deoxy-7-phosphoheptulonate synthase: aroF (JZ785_00740), aroF (JZ785_06275), aroF (JZ785_13140).
2) 2-Dehydro-3-deoxy-D-arabino-heptonate 7-phosphate => 3-Dehydroquinate. 2-Dehydro-3-deoxy-D-arabino-heptonate 7-phosphate <=> 3-Dehydroquinate + Orthophosphate (R03083, EC 4.2.3.4). Catalysed by 3-dehydroquinate synthase: aroB (JZ785_06240).
3) 3-Dehydroquinate <=> 3-Dehydroshikimate. 3-Dehydroquinate <=> 3-Dehydroshikimate + H2O (R03084, EC 4.2.1.10). Catalysed by 3-dehydroquinate dehydratase II: aroQ (JZ785_05470).
4) 3-Dehydroshikimate <=> Shikimate. Reaction R02413. No gene is listed for this step.
5) Shikimate => Shikimate 3-phosphate. ATP + Shikimate <=> ADP + Shikimate 3-phosphate (R02412, EC 2.7.1.71). Catalysed by shikimate kinase: JZ785_05430.
6) Shikimate 3-phosphate <=> 5-O-(1-Carboxyvinyl)-3-phosphoshikimate. Phosphoenolpyruvate + Shikimate 3-phosphate <=> Orthophosphate + 5-O-(1-Carboxyvinyl)-3-phosphoshikimate (R03460, EC 2.5.1.19). Catalysed by 3-phosphoshikimate 1-carboxyvinyltransferase: aroA (JZ785_14650).
7) 5-O-(1-Carboxyvinyl)-3-phosphoshikimate => Chorismate. 5-O-(1-Carboxyvinyl)-3-phosphoshikimate <=> Chorismate + Orthophosphate (R01714, EC 4.2.3.5). Catalysed by chorismate synthase: aroC (JZ785_06235).

Reaction sequence 3
1) Chorismate <=> Prephenate (R01715, EC 5.4.99.5). Catalysed by chorismate mutase: aroH (JZ785_06245); chorismate mutase: JZ785_17995.
2) Prephenate => Phenylpyruvate. Prephenate <=> Phenylpyruvate + H2O + CO2 (R01373, EC 4.2.1.51). Catalysed by prephenate dehydratase: pheA (JZ785_07215).
3) Phenylpyruvate <=> L-Phenylalanine. L-Phenylalanine + 2-Oxoglutarate <=> Phenylpyruvate + L-Glutamate (R00694, EC 2.6.1.1, 2.6.1.9). Catalysed by aspartate aminotransferase: JZ785_10220, JZ785_19315; histidinol-phosphate aminotransferase: hisC (JZ785_05105), JZ785_14615.

Further reactions
- Prephenate <=> 3-(4-Hydroxyphenyl)pyruvate. Prephenate + NAD+ <=> 3-(4-Hydroxyphenyl)pyruvate + CO2 + NADH + H+ (R01728, EC 1.3.1.12). Catalysed by cyclohexadieny/prephenate dehydrogenase: JZ785_06280.
- 3-(4-Hydroxyphenyl)pyruvate <=> L-Tyrosine. L-Tyrosine + 2-Oxoglutarate <=> 3-(4-Hydroxyphenyl)pyruvate + L-Glutamate (R00734, EC 2.6.1.1, 2.6.1.9). Catalysed by aspartate aminotransferase: JZ785_10220, JZ785_19315; histidinol-phosphate aminotransferase: hisC, JZ785_14615.
- L-Arogenate => L-Tyrosine. L-Arogenate + NAD+ <=> L-Tyrosine + CO2 + NADH + H+ (R00732, EC 1.3.1.43). Catalysed by cyclohexadieny/prephenate dehydrogenase: JZ785_06280.
- L-Arogenate => L-Phenylalanine. L-Arogenate <=> L-Phenylalanine + H2O + CO2 (R00691, EC 4.2.1.51). Catalysed by prephenate dehydratase: pheA.
- Indoleglycerol phosphate <=> Indole. Indoleglycerol phosphate <=> Indole + D-Glyceraldehyde 3-phosphate (R02340, EC 4.2.1.20). Catalysed by tryptophan synthase alpha chain: JZ785_06270; tryptophan synthase beta chain: trpB.
- Indole => L-Tryptophan. L-Serine + Indole <=> L-Tryptophan + H2O (R00674, EC 4.2.1.20). Catalysed by tryptophan synthase alpha chain: JZ785_06270; tryptophan synthase beta chain: trpB.
- L-Phenylalanine <=> Phenylpyruvate. L-Phenylalanine + H2O + NAD+ <=> Phenylpyruvate + Ammonia + NADH + H+ (R00688, EC 1.4.1.20). Catalysed by phenylalanine dehydrogenase: JZ785_24655.
- 3-(4-Hydroxyphenyl)pyruvate <=> L-Tyrosine. L-Tyrosine + H2O + NAD+ <=> 3-(4-Hydroxyphenyl)pyruvate + Ammonia + NADH + H+ (R09830, EC 1.4.1.20). Catalysed by phenylalanine dehydrogenase: JZ785_24655.

The pathway described above: Phenylalanine, tyrosine and tryptophan biosynthesis - Alicyclobacillus curvatus
KEGG pathway acur00400
Class: Metabolism > Amino acid metabolism

Modules complete in this genome
- Tryptophan biosynthesis, chorismate => tryptophan (M00023)
